One subsystem of EMBL GEMs Pseudoalteromonas atlantica T6c, a genome-scale metabolic model of Pseudoalteromonas atlantica T6c: 96 reactions and 68 genes.
The model file names no subsystems; reactions are grouped by the subsystem or pathway that their identifiers have in BiGG, VMH, KEGG or MetaCyc, so a group may be only a fragment of its pathway.

reaction | equation | compartment | EC | gene rule | PMID
Adenine deaminase | Adenine + H+ + H2O => Hypoxanthine + Ammonium | cytosol | 3.5.4.2 | WP_011575184.1 | -
Hypoxanthine dehydrogenase | H2O + Hypoxanthine + Nicotinamide adenine dinucleotide => H+ + Nicotinamide adenine dinucleotide - reduced + Xanthine | cytosol | 1.17.1.4 | WP_011575293.1 or WP_011575296.1 or (WP_011575215.1 and WP_011575216.1) | -
Xanthine dehydrogenase | H2O + Nicotinamide adenine dinucleotide + Xanthine => H+ + Nicotinamide adenine dinucleotide - reduced + Urate | cytosol | 1.17.1.4 | WP_011575293.1 or WP_011575296.1 or (WP_011575215.1 and WP_011575216.1) | -
Xanthine phosphoribosyltransferase | 5-Phospho-alpha-D-ribose 1-diphosphate + Xanthine => Diphosphate + Xanthosine 5'-phosphate | cytosol | 2.4.2.8 | WP_006994798.1 or WP_011574020.1 | -
5'-nucleotidase (XMP) | H2O + Xanthosine 5'-phosphate => Phosphate + Xanthosine | cytosol | 3.1.3.5 | WP_011576568.1 | -
Xanthosine hydrolase | H2O + Xanthosine => D-Ribose + Xanthine | cytosol | 3.2.2.1 | WP_011576236.1 | -
Hypoxanthine phosphoribosyltransferase (Hypoxanthine) | Hypoxanthine + 5-Phospho-alpha-D-ribose 1-diphosphate => IMP + Diphosphate | cytosol | 2.4.2.8 | WP_006994798.1 or WP_011574020.1 | -
5'-nucleotidase (IMP) | H2O + IMP => Inosine + Phosphate | cytosol | 3.1.3.5 | WP_011576568.1 | -
Inosine hydrolase | H2O + Inosine => Hypoxanthine + D-Ribose | cytosol | 3.2.2.8 | WP_011576236.1 | -
Purine-nucleoside phosphorylase (Deoxyinosine) | Deoxyinosine + Phosphate <=> 2-Deoxy-D-ribose 1-phosphate + Hypoxanthine | cytosol | 2.4.2.4 | - | -
Deoxyuridine phosphorylase | Deoxyuridine + Phosphate <=> 2-Deoxy-D-ribose 1-phosphate + Uracil | cytosol | 2.4.2.4 | - | -
Uracil phosphoribosyltransferase | 5-Phospho-alpha-D-ribose 1-diphosphate + Uracil => Diphosphate + UMP | cytosol | 2.4.2.9 | WP_011573027.1 | -
5'-nucleotidase (UMP) | H2O + UMP => Phosphate + Uridine | cytosol | 3.1.3.5 | WP_011576568.1 | -
Uridine kinase (GTP:Uridine) | GTP + Uridine => GDP + H+ + UMP | cytosol | 2.7.1.48 | WP_006992736.1 | -
UMP kinase | ATP + UMP <=> ADP + UDP | cytosol | 2.7.4.4 | WP_011574104.1 or WP_011575254.1 | -
Adenylate kinase | AMP + ATP <=> 2 ADP | cytosol | 2.7.4.3 | WP_011575658.1 | -
Adentylate kinase (GTP) | AMP + GTP <=> ADP + GDP | cytosol | 2.7.4.4 | WP_011575658.1 | -
Adenylate cyclase | ATP => CAMP + Diphosphate | cytosol | 4.6.1.1 | WP_011573408.1 or WP_011575176.1 or WP_041713658.1 | -
3',5'-cyclic-nucleotide phosphodiesterase | CAMP + H2O => AMP + H+ | cytosol | 3.1.4.53 | WP_011573267.1 or WP_011573914.1 or WP_011574903.1 | -
Adenine phosphoribosyltransferase | Adenine + 5-Phospho-alpha-D-ribose 1-diphosphate => AMP + Diphosphate | cytosol | 2.4.2.8 | WP_006991928.1 | -
Ap4A synthetase | 2 ATP + H+ => P1,P4-Bis(5'-adenosyl) tetraphosphate + Diphosphate | cytosol | 2.7.7 | WP_011574206.1 | -
Ap4A hydrolase | P1,P4-Bis(5'-adenosyl) tetraphosphate + H2O => 2 ADP + 2 H+ | cytosol | 3.6.1.41 | WP_011576158.1 | -
ATP amine hydrolysis (spontaneous) | ATP + H+ + H2O => ITP + Ammonium | cytosol | 3.5.4.18 | none (spontaneous) | -
Adentylate kinase (ITP) | AMP + ITP <=> ADP + IDP | cytosol | - | WP_011575658.1 | -
Nucleoside-triphosphatase (ITP) | H2O + ITP => H+ + IDP + Phosphate | cytosol | 3.6.1.5 | WP_011576212.1 or WP_041714118.1 | -
Nucleoside triphosphate pyrophosphorylase (itp) | H2O + ITP => H+ + IMP + Diphosphate | cytosol | 3.6.1.8 | WP_041714547.1 | -
Cytosine deaminase | Cytosine + H+ + H2O => Ammonium + Uracil | cytosol | 3.5.4.1 | WP_011575859.1 or WP_011576577.1 | -
Cytidylate kinase (CMP) | ATP + CMP <=> ADP + CDP | cytosol | 2.7.4.25 | WP_011575254.1 | -
Nucleoside-diphosphate kinase (ATP:CDP) | ATP + CDP <=> ADP + CTP | cytosol | 2.7.4.6 | WP_006993112.1 or WP_011575658.1 | -
Nucleoside-triphosphatase (CTP) | CTP + H2O => CDP + H+ + Phosphate | cytosol | 3.6.1.5 | WP_011576212.1 | -
Ribonucleoside-diphosphate reductase (CDP) | CDP + Reduced thioredoxin => DCDP + H2O + Oxidized thioredoxin | cytosol | 1.17.4.1 | WP_008303866.1 or WP_011573347.1 or (WP_011575260.1 and WP_011575261.1) or (WP_008303866.1 and WP_011575260.1 and WP_011575261.1) or (WP_011573347.1 and WP_011575260.1 and WP_011575261.1) | -
Cytidylate kinase (dCMP) | ATP + DCMP <=> ADP + DCDP | cytosol | 2.7.4.25 | WP_011575254.1 | -
Nucleoside-diphosphate kinase (ATP:dCDP) | ATP + DCDP <=> ADP + DCTP | cytosol | 2.7.4.6 | WP_006993112.1 or WP_011575658.1 | -
DCTP deaminase | DCTP + H+ + H2O => DUTP + Ammonium | cytosol | 3.5.4.13 | WP_011573256.1 or WP_011574715.1 | -
DUTP diphosphatase | DUTP + H2O => DUMP + H+ + Diphosphate | cytosol | 3.6.1.23 | WP_011576854.1 | -
5'-nucleotidase (dUMP) | DUMP + H2O => Deoxyuridine + Phosphate | cytosol | 3.1.3.89 | WP_011574841.1 or WP_011576568.1 | -
Deoxyuridine kinase (ATP:Deoxyuridine) | ATP + Deoxyuridine => ADP + DUMP + H+ | cytosol | 2.7.1.21 | WP_011573518.1 | -
Thymidylate synthase | DUMP + 5,10-Methylenetetrahydrofolate => 7,8-Dihydrofolate + DTMP | cytosol | 2.1.1.45 | WP_011574216.1 or WP_011576546.1 | -
DTMP kinase | ATP + DTMP <=> ADP + DTDP | cytosol | 2.7.4.9 | WP_011574923.1 | -
Nucleoside-diphosphate kinase (ATP:dTDP) | ATP + DTDP <=> ADP + DTTP | cytosol | 2.7.4.6 | WP_006993112.1 or WP_011575658.1 | -
Nucleoside triphosphate pyrophosphorylase (dttp) | DTTP + H2O => DTMP + H+ + Diphosphate | cytosol | 3.6.1.19 | WP_011576427.1 or WP_011576854.1 | -
5'-nucleotidase (dTMP) | DTMP + H2O => Phosphate + Thymidine | cytosol | 3.1.3.89 | WP_011574841.1 or WP_011576568.1 | -
Thymidine kinase (ATP:thymidine) | ATP + Thymidine => ADP + DTMP + H+ | cytosol | 2.7.1.21 | WP_011573518.1 | -
Uridylate kinase (dUMP) | ATP + DUMP <=> ADP + DUDP | cytosol | 2.7.4.9 | WP_011574104.1 | -
Nucleoside-diphosphate kinase (ATP:dUDP) | ATP + DUDP <=> ADP + DUTP | cytosol | 2.7.4.6 | WP_006993112.1 or WP_011575658.1 | -
Nucleoside triphosphate pyrophosphorylase (dctp) | DCTP + H2O => DCMP + H+ + Diphosphate | cytosol | 3.6.1.65 | WP_011576427.1 or WP_011576854.1 | -
5'-nucleotidase (dCMP) | DCMP + H2O => Deoxycytidine + Phosphate | cytosol | 3.1.3.89 | WP_011574841.1 or WP_011576568.1 | -
Deoxycytidine deaminase | Deoxycytidine + H+ + H2O => Deoxyuridine + Ammonium | cytosol | 3.5.4.5 | WP_011573679.1 | -
Nucleoside triphosphate pyrophosphorylase (ctp) | CTP + H2O => CMP + H+ + Diphosphate | cytosol | 3.6.1.8 | WP_011576427.1 | -
Ribonucleoside triphosphate reductase  CTP | CTP + Reduced thioredoxin => DCTP + H2O + Oxidized thioredoxin | cytosol | 1.17.4.2 | WP_011574915.1 | -
Ribonucleoside-triphosphate reductase (CTP) (flavodoxin) | CTP + Flavodoxin (reduced) - obsolete => DCTP + H2O + Flavodoxin (oxidized) - obsolete | cytosol | - | - | -
Diguanylate cyclase | 2 GTP => 2 Diphosphate + Cyclic diguanosine monophosphate | cytosol | - | WP_011574492.1 or WP_011574593.1 or WP_011574606.1 or WP_011574990.1 or WP_011575359.1 or WP_011575475.1 or WP_011576172.1 or WP_011576246.1 or WP_011576247.1 or WP_011576271.1 or WP_011576393.1 or WP_011576544.1 | -
GTP diphosphohydrolase | GTP + 2 H2O => GMP + 2 H+ + 2 Phosphate | cytosol | 3.6.1.5 | WP_011574829.1 or WP_011576187.1 | -
Guanylate kinase (GMP:ATP) | ATP + GMP <=> ADP + GDP | cytosol | 2.7.4.8 | WP_011573276.1 | -
5'-nucleotidase (GMP) | GMP + H2O => Guanosine + Phosphate | cytosol | 3.1.3.5 | WP_011576568.1 | -
GTP amine hydrolysis (spontaneous) | GTP + H+ + H2O => Ammonium + XTP | cytosol | - | none (spontaneous) | -
Nucleoside triphosphate pyrophosphorylase (xtp) | H2O + XTP => H+ + Diphosphate + Xanthosine 5'-phosphate | cytosol | 3.6.1.66 | WP_041714547.1 | -
Guanylate cyclase | GTP => 3',5'-Cyclic GMP + Diphosphate | cytosol | 4.6.1.2 | WP_011573408.1 | -
3',5'-cyclic-nucleotide phosphodiesterase | 3',5'-Cyclic GMP + H2O => GMP + H+ | cytosol | 3.1.4.35 | WP_011574903.1 | -
Guanine deaminase | Guanine + H+ + H2O => Ammonium + Xanthine | cytosol | 3.5.4.3 | WP_011575220.1 | -
Guanine phosphoribosyltransferase | Guanine + 5-Phospho-alpha-D-ribose 1-diphosphate => GMP + Diphosphate | cytosol | 2.4.2.8 | WP_006994798.1 or WP_011574020.1 | -
Linear diguanylate phosphodiesterase | H2O + 5-Phosphoguanylyl(3->5)guanosine => 2 GMP + H+ | cytosol | - | - | -
Nucleoside-diphosphate kinase (ATP:GDP) | ATP + GDP <=> ADP + GTP | cytosol | 2.7.4.6 | WP_006993112.1 or WP_011575658.1 | -
Nucleoside-diphosphate kinase (ATP:UDP) | ATP + UDP <=> ADP + UTP | cytosol | 2.7.4.6 | WP_006993112.1 or WP_011575658.1 | -
Nucleoside triphosphate pyrophosphorylase (utp) | H2O + UTP => H+ + Diphosphate + UMP | cytosol | 3.6.1.8 | WP_011576427.1 | -
Ribonucleoside triphosphate reductase  UTP | Reduced thioredoxin + UTP => DUTP + H2O + Oxidized thioredoxin | cytosol | 1.17.4.2 | WP_011574915.1 | -
Nicotinate-nucleotide adenylyltransferase | ATP + H+ + Nicotinate D-ribonucleotide <=> Deamino-NAD+ + Diphosphate | cytosol | 2.7.7.18 | WP_011574399.1 | -
5'-nucleotidase (CMP) | CMP + H2O => Cytidine + Phosphate | cytosol | 3.1.3.91 | WP_011576568.1 | -
Cytidine deaminase | Cytidine + H+ + H2O => Ammonium + Uridine | cytosol | 3.5.4.5 | WP_011573679.1 | -
Cytidine kinase (GTP) | Cytidine + GTP => CMP + GDP + H+ | cytosol | 2.7.1.48 | WP_006992736.1 | -
5'-nucleotidase (AMP) | AMP + H2O => Adenosine + Phosphate | cytosol | 3.1.3.5 | WP_011576568.1 | -
Adenosine deaminase | Adenosine + H+ + H2O => Inosine + Ammonium | cytosol | 3.5.4.4 | WP_011575184.1 or WP_011575211.1 or WP_081429977.1 | -
Adenosine kinase | Adenosine + ATP => ADP + AMP + H+ | cytosol | 2.7.1.74 | WP_011575658.1 | -
Nucleoside-triphosphatase (GTP) | GTP + H2O => GDP + H+ + Phosphate | cytosol | 3.6.5.6 | WP_011576212.1 | -
Nucleoside triphosphate pyrophosphorylase (gtp) | GTP + H2O => GMP + H+ + Diphosphate | cytosol | 3.6.1.8 | WP_011576240.1 or WP_011576427.1 | -
Nucleoside triphosphate pyrophosphorylase (atp) | ATP + H2O => AMP + H+ + Diphosphate | cytosol | 3.6.1.8 | WP_011576427.1 | -
Nucleoside triphosphate tripolyhydrolase | GTP + H2O => Guanosine + Inorganic triphosphate | cytosol | - | WP_011576503.1 or WP_041714388.1 | -
Ribonucleoside-diphosphate reductase (ADP) | ADP + Reduced thioredoxin => DADP + H2O + Oxidized thioredoxin | cytosol | 1.17.4.1 | WP_008303866.1 or WP_011573347.1 or (WP_011575260.1 and WP_011575261.1) or (WP_008303866.1 and WP_011575260.1 and WP_011575261.1) or (WP_011573347.1 and WP_011575260.1 and WP_011575261.1) | -
Deoxyadenylate kinase | ATP + DAMP <=> ADP + DADP | cytosol | 2.7.4.3 | WP_011575658.1 or WP_011576018.1 | -
Nucleoside-diphosphate kinase (ATP:dADP) | ATP + DADP <=> ADP + DATP | cytosol | 2.7.4.6 | WP_006993112.1 or WP_011575658.1 | -
DATP amine hydrolysis (spontaneous) | DATP + H+ + H2O => DITP + Ammonium | cytosol | - | none (spontaneous) | -
Nucleoside triphosphate pyrophosphorylase (ditp) | DITP + H2O => DIMP + H+ + Diphosphate | cytosol | 3.6.1.66 | WP_041714547.1 | -
5'-nucleotidase (dIMP) | DIMP + H2O => Deoxyinosine + Phosphate | cytosol | - | WP_011574841.1 or WP_011576568.1 | -
Nucleoside triphosphate pyrophosphorylase (datp) | DATP + H2O => DAMP + H+ + Diphosphate | cytosol | 3.6.1.19 | WP_011576427.1 or WP_081429944.1 | -
5'-nucleotidase (dAMP) | DAMP + H2O => Deoxyadenosine + Phosphate | cytosol | 3.1.3.89 | WP_011574841.1 or WP_011576568.1 | -
Deoxyadenosine deaminase | Deoxyadenosine + H+ + H2O => Deoxyinosine + Ammonium | cytosol | 3.5.4.4 | WP_011575184.1 or WP_011575211.1 or WP_081429977.1 | -
Ribonucleoside-diphosphate reductase (GDP) | GDP + Reduced thioredoxin => DGDP + H2O + Oxidized thioredoxin | cytosol | 1.17.4.1 | WP_008303866.1 or WP_011573347.1 or (WP_011575260.1 and WP_011575261.1) or (WP_008303866.1 and WP_011575260.1 and WP_011575261.1) or (WP_011573347.1 and WP_011575260.1 and WP_011575261.1) | -
Deoxyguanylate kinase (dGMP:ATP) | ATP + DGMP <=> ADP + DGDP | cytosol | 2.7.4.8 | WP_011573276.1 | -
Nucleoside-diphosphate kinase (ATP:dGDP) | ATP + DGDP <=> ADP + DGTP | cytosol | 2.7.4.6 | WP_006993112.1 or WP_011575658.1 | -
Nucleoside triphosphate pyrophosphorylase (dgtp) | DGTP + H2O => DGMP + H+ + Diphosphate | cytosol | 3.6.1.19 | WP_011576240.1 or WP_011576427.1 | -
5'-nucleotidase (dGMP) | DGMP + H2O => Deoxyguanosine + Phosphate | cytosol | 3.1.3.89 | WP_011574841.1 or WP_011576568.1 | -
Nucleoside triphosphate tripolyhydrolase | DGTP + H2O => Deoxyguanosine + Inorganic triphosphate | cytosol | 3.1.5.1 | WP_011576503.1 or WP_041714388.1 | -
Ribonucleoside-diphosphate reductase (UDP) | Reduced thioredoxin + UDP => DUDP + H2O + Oxidized thioredoxin | cytosol | 1.17.4.1 | WP_008303866.1 or WP_011573347.1 or (WP_011575260.1 and WP_011575261.1) or (WP_008303866.1 and WP_011575260.1 and WP_011575261.1) or (WP_011573347.1 and WP_011575260.1 and WP_011575261.1) | -
Ribonucleoside triphosphate reductase  ATP | ATP + Reduced thioredoxin => DATP + H2O + Oxidized thioredoxin | cytosol | 1.17.4.2 | WP_011574915.1 | -
Ribonucleoside-triphosphate reductase (ATP) (flavodoxin) | ATP + Flavodoxin (reduced) - obsolete => DATP + H2O + Flavodoxin (oxidized) - obsolete | cytosol | - | - | -
Ribonucleoside triphosphate reductase  GTP | GTP + Reduced thioredoxin => DGTP + H2O + Oxidized thioredoxin | cytosol | 1.17.4.2 | WP_011574915.1 | -

Genes: WP_011575184.1, WP_011575211.1, WP_081429977.1, WP_011575658.1, WP_011573408.1, WP_011575176.1, WP_041713658.1, WP_006991928.1, WP_011576158.1, WP_011574206.1, WP_011575859.1, WP_011576577.1, WP_011573679.1, WP_006992736.1, WP_011575254.1, WP_011576018.1, WP_011573256.1, WP_011574715.1, WP_011573276.1, WP_011574492.1, WP_011574593.1, WP_011574606.1, WP_011574990.1, WP_011575359.1, WP_011575475.1, WP_011576172.1, WP_011576246.1, WP_011576247.1, WP_011576271.1, WP_011576393.1, WP_011576544.1, WP_011574923.1, WP_011573518.1, WP_011576854.1, WP_011574829.1, WP_011576187.1, WP_011575220.1, WP_006994798.1, WP_011574020.1, WP_011575293.1, WP_011575296.1, WP_011575215.1, WP_011575216.1, WP_011576236.1, WP_006993112.1, WP_011574399.1, WP_011574841.1, WP_011576568.1, WP_011576212.1, WP_041714118.1, WP_011576240.1, WP_011576427.1, WP_041714547.1, WP_081429944.1, WP_011576503.1, WP_041714388.1, WP_011573267.1, WP_011573914.1, WP_011574903.1, WP_008303866.1, WP_011573347.1, WP_011575260.1, WP_011575261.1, WP_011574915.1, WP_011574216.1, WP_011576546.1, WP_011574104.1, WP_011573027.1

Subsystem: Nucleotide Salvage Pathway